# Streptomycin biosynthesis - Pseudomonas synxantha LBUM223
KEGG pathway pfb00521
Organism: Pseudomonas synxantha LBUM223 (Prokaryotes > Bacteria > other Gammaproteobacteria > Pseudomonas)
The steps and any description are KEGG's general ones. This genome's genes are matched to them by orthology.
Class: Metabolism > Biosynthesis of other secondary metabolites

[dTDP-L-Rha biosynthesis, Glc-1P => dTDP-L-Rha (module M00793, complete in this genome)]
1. D-Glucose 1-phosphate => dTDP-glucose. dTTP + D-Glucose 1-phosphate <=> Diphosphate + dTDP-glucose (R02328, EC 2.7.7.24). Catalysed by glucose-1-phosphate thymidylyltransferase: VO64_3340.
2. dTDP-glucose => dTDP-4-oxo-6-deoxy-D-glucose. dTDP-glucose <=> dTDP-4-oxo-6-deoxy-D-glucose + H2O (R06513, EC 4.2.1.46). Catalysed by dTDP-glucose 4,6-dehydratase: VO64_3341.
3. dTDP-4-oxo-6-deoxy-D-glucose <=> dTDP-4-dehydro-beta-L-rhamnose (R06514, EC 5.1.3.13). Catalysed by dTDP-4-dehydrorhamnose 3,5-epimerase: VO64_3339.
4. dTDP-4-dehydro-beta-L-rhamnose => dTDP-L-rhamnose. dTDP-L-rhamnose + NADP+ <=> dTDP-4-dehydro-beta-L-rhamnose + NADPH + H+ (R02777, EC 1.1.1.133). Catalysed by dTDP-4-dehydrorhamnose reductase: VO64_2368, VO64_3338.

[Further reactions]
- D-Glucose 1-phosphate <=> D-Glucose 6-phosphate (R08639, EC 5.4.2.2). Catalysed by phosphoglucomutase: VO64_0227; phosphomannomutase / phosphoglucomutase: VO64_2875.
- 1D-myo-Inositol 3-phosphate => myo-Inositol. 1D-myo-Inositol 3-phosphate + H2O <=> myo-Inositol + Orthophosphate (R01187, EC 3.1.3.25). Catalysed by myo-inositol-1(or 4)-monophosphatase: VO64_1954.
- myo-Inositol => 2,4,6/3,5-Pentahydroxycyclohexanone. myo-Inositol + NAD+ <=> 2,4,6/3,5-Pentahydroxycyclohexanone + NADH + H+ (R01183, EC 1.1.1.18). Catalysed by myo-inositol 2-dehydrogenase / D-chiro-inositol 1-dehydrogenase: VO64_0566, VO64_5557, VO64_5692.
- D-Glucose => D-Glucose 6-phosphate. ATP + D-Glucose <=> ADP + D-Glucose 6-phosphate (R00299, EC 2.7.1.2). Catalysed by glucokinase: VO64_1838.

[Modules complete in this genome]
- dTDP-L-Rha biosynthesis, Glc-1P => dTDP-L-Rha (M00793)
